Organism: Bacillus smithii 7_3_47FAA. Proteins placed by automatic annotation (unreviewed entries).

Sub-pathway: L-threonine from L-aspartate
Step 1 of 5: aspartate kinase (EC 2.7.2.4). Genes: HMPREF1015_01043 (G9QGY4), HMPREF1015_02691 (G9QNE8), HMPREF1015_00475 (G9QQA8)
  L-aspartate + ATP = 4-phospho-L-aspartate + ADP [RHEA:23776]
Step 2 of 5: aspartate-semialdehyde dehydrogenase (EC 1.2.1.11). Genes: asd (HMPREF1015_01044, G9QGY5)
  L-aspartate 4-semialdehyde + phosphate + NADP(+) = 4-phospho-L-aspartate + NADPH + H(+) [RHEA:24284]
Step 3 of 5: homoserine dehydrogenase (EC 1.1.1.3). Genes: HMPREF1015_00979 (G9QGS0), HMPREF1015_02338 (G9QQR5)
  L-homoserine + NADP(+) = L-aspartate 4-semialdehyde + NADPH + H(+) [RHEA:15761]
Step 4 of 5: homoserine kinase (EC 2.7.1.39). Genes: thrB (HMPREF1015_02336, G9QQR3)
  L-homoserine + ATP = O-phospho-L-homoserine + ADP + H(+) [RHEA:13985]
Step 5 of 5: threonine synthase (EC 4.2.3.1). Genes: HMPREF1015_02337 (G9QQR4)
  O-phospho-L-homoserine + H2O = L-threonine + phosphate [RHEA:10840]

Pathway: L-threonine biosynthesis (amino-acid biosynthesis) in Bacillus smithii 7_3_47FAA.
